Chlorella Ohadii GEM (fayazsoleymani/c_ohadii_GEM): detoxification of reactive carbonyls in chloroplasts
Organism: Chlorella ohadii
10 reactions and 17 genes.

1. trans-4-hexen-3-one reductase (RXN-12296)
   trans-4-hexen-3-one + NADPH + H+ → hexan-3-one + NADP+  (cytoplasm)
   Genes: KAI7838618.1

2. mitomycin B 6-O-methyltransferase (RXN-16272), EC 2.1.1.316
   6-demethylmitomycin B + S-adenosyl-L-methionine → S-adenosyl-L-homocysteine + mitomycin B  (cytoplasm)
   Genes: KAI7839004.1 or KAI7845081.1

3. fumarylacetoacetate hydrolase (FUMARYLACETOACETASE-RXN), EC 3.7.1.2
   4-fumaryl-acetoacetate + H2O → acetoacetate + fumarate + H+  (cytoplasm)
   Genes: KAI7844294.1

4. glutamyl-tRNAGln synthetase (RXN-9386), EC 6.1.1.24
   ATP + L-glutamate + GLN-tRNAs → L-glutamyl-tRNAGln + AMP + diphosphate  (mitochondrion)
   Genes: KAI7838189.1

5. triterpene methyltransferase (RXN-13284)
   squalene + S-adenosyl-L-methionine → 3-methyl-1,2-didehydro-2,3-dihydrosqualene + H+ + S-adenosyl-L-homocysteine  (endoplasmicReticulum)
   Genes: KAI7841432.1

6. methylglyoxal reductase (RXN0-4281), EC 1.1.1.21
   methylglyoxal + NADPH + H+ → NADP+ + hydroxyacetone  (cytoplasm)
   Genes: KAI7837710.1 or KAI7840021.1 or KAI7840656.1 or KAI7845264.1

7. threoninemdashtRNA ligase (THREONINE--TRNA-LIGASE-RXN), EC 6.1.1.3
   THR-tRNAs + L-threonine + ATP → AMP + Charged-THR-tRNAs + diphosphate  (cytoplasm)
   Genes: KAI7835328.1 or KAI7840998.1

8. N-terminal threonine Nalpha-acetyltransferase (RXN-17864), EC 2.3.1.255
   acetyl-CoA + Protein-N-terminal-L-threonine → CoA + Protein-N-terminal-N-Ac-L-threonine + H+  (cytoplasm)
   Genes: KAI7839388.1 and KAI7844818.1

9. protein deglycase;a [protein]-L-cysteine-S-1-hydroxypropan-2-one deglycase (RXN-17634), EC 3.5.1.124
   Protein-Cysteine-Hemithioacetal + H2O → (R)-lactate + PROT-CYS + H+  (cytoplasm)
   Genes: KAI7840257.1

10. chelerythrine reductase_endoplasmicReticulum (RXN-15543), EC 1.3.1.107
   chelerythrine + NADH-P-OR-NOP → dihydrochelerythrine + NAD-P-OR-NOP  (endoplasmicReticulum)
   Genes: KAI7844306.1 or KAI7845701.1

Genes: KAI7838618.1, KAI7839004.1, KAI7845081.1, KAI7844294.1, KAI7838189.1, KAI7841432.1, KAI7837710.1, KAI7840021.1, KAI7840656.1, KAI7845264.1, KAI7835328.1, KAI7840998.1, KAI7839388.1, KAI7844818.1, KAI7840257.1, KAI7844306.1, KAI7845701.1